Terpenoid backbone biosynthesis - Pseudomonas zeae
KEGG pathway pze00900
Organism: Pseudomonas zeae (Prokaryotes > Bacteria > other Gammaproteobacteria > Pseudomonas)
Genes are placed on KEGG's reference pathway by orthology. The organism may not use every step.
Class: Metabolism > Metabolism of terpenoids and polyketides

Terpenoids, also known as isoprenoids, are a large class of natural products consisting of isoprene (C5) units. There are two biosynthetic pathways, the mevalonate pathway and the non-mevalonate pathway or the MEP/DOXP pathway, for the terpenoid building blocks: isopentenyl diphosphate (IPP) and dimethylallyl diphosphate (DMAPP). The action of prenyltransferases then generates higher-order building blocks: geranyl diphosphate (GPP), farsenyl diphosphate (FPP), and geranylgeranyl diphosphate (GGPP), which are the precursors of monoterpenoids (C10), sesquiterpenoids (C15), and diterpenoids (C20), respectively. Condensation of these building blocks gives rise to the precursors of sterols (C30) and carotenoids (C40). The MEP/DOXP pathway is absent in higher animals and fungi, but in green plants the MEP/DOXP and mevalonate pathways co-exist in separate cellular compartments. The MEP/DOXP pathway, operating in the plastids, is responsible for the formation of essential oil monoterpenes and linalyl acetate, some sesquiterpenes, diterpenes, and carotenoids and phytol. The mevalonate pathway, operating in the cytosol, gives rise to triterpenes, sterols, and most sesquiterpenes.

C5 isoprenoid biosynthesis, non-mevalonate pathway (module M00096, partly present)
Step 1: D-Glyceraldehyde 3-phosphate + Pyruvate <=> 1-Deoxy-D-xylulose 5-phosphate. Pyruvate + D-Glyceraldehyde 3-phosphate <=> 1-Deoxy-D-xylulose 5-phosphate + CO2 (R05636, EC 2.2.1.7). Catalysed by 1-deoxy-D-xylulose-5-phosphate synthase: dxs (HU754_026760).
Step 2: 1-Deoxy-D-xylulose 5-phosphate => 2-C-Methyl-D-erythritol 4-phosphate. 2-C-Methyl-D-erythritol 4-phosphate + NADP+ <=> 1-Deoxy-D-xylulose 5-phosphate + NADPH + H+ (R05688, EC 1.1.1.267). Catalysed by 1-deoxy-D-xylulose-5-phosphate reductoisomerase: ispC (HU754_007060).
Step 3: 2-C-Methyl-D-erythritol 4-phosphate => 4-(Cytidine 5'-diphospho)-2-C-methyl-D-erythritol. 2-C-Methyl-D-erythritol 4-phosphate + CTP <=> 4-(Cytidine 5'-diphospho)-2-C-methyl-D-erythritol + Diphosphate (R05633, EC 2.7.7.60). Catalysed by 2-C-methyl-D-erythritol 4-phosphate cytidylyltransferase: ispD (HU754_007140).
Step 4: 4-(Cytidine 5'-diphospho)-2-C-methyl-D-erythritol => 2-Phospho-4-(cytidine 5'-diphospho)-2-C-methyl-D-erythritol. 4-(Cytidine 5'-diphospho)-2-C-methyl-D-erythritol + ATP <=> 2-Phospho-4-(cytidine 5'-diphospho)-2-C-methyl-D-erythritol + ADP (R05634, EC 2.7.1.148). Catalysed by 4-diphosphocytidyl-2-C-methyl-D-erythritol kinase: ispE (HU754_025175).
Step 5: 2-Phospho-4-(cytidine 5'-diphospho)-2-C-methyl-D-erythritol => 2-C-Methyl-D-erythritol 2,4-cyclodiphosphate. 2-Phospho-4-(cytidine 5'-diphospho)-2-C-methyl-D-erythritol <=> 2-C-Methyl-D-erythritol 2,4-cyclodiphosphate + CMP (R05637, EC 4.6.1.12). Catalysed by 2-C-methyl-D-erythritol 2,4-cyclodiphosphate synthase: ispF (HU754_007160).
Step 6: 2-C-Methyl-D-erythritol 2,4-cyclodiphosphate => 1-Hydroxy-2-methyl-2-butenyl 4-diphosphate. 2-C-Methyl-D-erythritol 2,4-cyclodiphosphate + 2 Reduced ferredoxin <=> 1-Hydroxy-2-methyl-2-butenyl 4-diphosphate + H2O + 2 Oxidized ferredoxin (R08689, EC 1.17.7.1). Catalysed by (E)-4-hydroxy-3-methylbut-2-enyl-diphosphate synthase: ispG (HU754_024305). Alternatively: 1-Hydroxy-2-methyl-2-butenyl 4-diphosphate + H2O + Oxidized flavodoxin <=> 2-C-Methyl-D-erythritol 2,4-cyclodiphosphate + Reduced flavodoxin (R10859, EC 1.17.7.3). Catalysed by (E)-4-hydroxy-3-methylbut-2-enyl-diphosphate synthase: ispG.
Step 7: 1-Hydroxy-2-methyl-2-butenyl 4-diphosphate => Isopentenyl diphosphate. 1-Hydroxy-2-methyl-2-butenyl 4-diphosphate + 2 Reduced ferredoxin + 2 H+ <=> Isopentenyl diphosphate + 2 Oxidized ferredoxin + H2O (R05884, EC 1.17.7.4). Catalysed by 4-hydroxy-3-methylbut-2-en-1-yl diphosphate reductase: ispH (HU754_025760).
Step 8: Isopentenyl diphosphate <=> Dimethylallyl diphosphate. Reaction R01123. No gene is listed for this step.

C10-C20 isoprenoid biosynthesis, bacteria (module M00364, partly present)
Step 1: Dimethylallyl diphosphate + Isopentenyl diphosphate => Geranyl diphosphate. Dimethylallyl diphosphate + Isopentenyl diphosphate <=> Diphosphate + Geranyl diphosphate (R01658, EC 2.5.1.1). Catalysed by geranylgeranyl diphosphate synthase, type II: ispA (HU754_026755).
Step 2: Geranyl diphosphate + Isopentenyl diphosphate => trans,trans-Farnesyl diphosphate. Geranyl diphosphate + Isopentenyl diphosphate <=> Diphosphate + trans,trans-Farnesyl diphosphate (R02003, EC 2.5.1.10). Catalysed by geranylgeranyl diphosphate synthase, type II: ispA.
Step 3: trans,trans-Farnesyl diphosphate + Isopentenyl diphosphate => Geranylgeranyl diphosphate. trans,trans-Farnesyl diphosphate + Isopentenyl diphosphate <=> Diphosphate + Geranylgeranyl diphosphate (R02061, EC 2.5.1.29). Catalysed by geranylgeranyl diphosphate synthase, type II: ispA.

Further reactions
- Acetyl-CoA <=> Acetoacetyl-CoA. 2 Acetyl-CoA <=> CoA + Acetoacetyl-CoA (R00238, EC 2.3.1.9). Catalysed by acetyl-CoA C-acetyltransferase: HU754_004720, HU754_010270, HU754_015440, HU754_018635.
- trans-Anhydromevalonate 5-phosphate => Isopentenyl phosphate. trans-Anhydromevalonate 5-phosphate <=> Isopentenyl phosphate + CO2 (R12895, EC 4.1.1.126). Catalysed by flavin prenyltransferase: HU754_018430, ubiX (HU754_026650).
- 1-Hydroxy-2-methyl-2-butenyl 4-diphosphate => Dimethylallyl diphosphate. Dimethylallyl diphosphate + 2 Oxidized ferredoxin + H2O <=> 1-Hydroxy-2-methyl-2-butenyl 4-diphosphate + 2 Reduced ferredoxin + 2 H+ (R08210, EC 1.17.7.4). Catalysed by 4-hydroxy-3-methylbut-2-en-1-yl diphosphate reductase: ispH.
- trans,trans-Farnesyl diphosphate => di-trans,poly-cis-Undecaprenyl diphosphate. trans,trans-Farnesyl diphosphate + 8 Isopentenyl diphosphate <=> di-trans,poly-cis-Undecaprenyl diphosphate + 8 Diphosphate (R06447, EC 2.5.1.31). Catalysed by undecaprenyl diphosphate synthase: uppS (HU754_007050).
- trans,trans-Farnesyl diphosphate => all-trans-Octaprenyl diphosphate. trans,trans-Farnesyl diphosphate + 5 Isopentenyl diphosphate <=> all-trans-Octaprenyl diphosphate + 5 Diphosphate (R09248, EC 2.5.1.90). Catalysed by octaprenyl-diphosphate synthase: HU754_025820.
